A KEGG organism pathway
Organism: Corynebacterium pseudopelargi (Prokaryotes > Bacteria > Actinomycetota > Corynebacterium)
Projected from a reference pathway through KEGG orthologs, so not all of it need apply to this organism.

[Interactions and regulation (reference wiring, genes placed by orthology)]
Orthophosphate is linked to the complex of pstB3 + pstA + pstC + pstS3 (relation type not given).
Orthophosphoric monoester is linked to the complex of phnC + phnE + phnD (relation type not given).
Lipopolysaccharide is linked to the complex of tagH + tagG (relation type not given).
Hemine is linked to the complex of macB + CPPEL_10975 [hrtB] (relation type not given).
Fe3+ is linked to the complex of cysA2 + cysW + futA1 (relation type not given).
Molybdate is linked to the complex of phnT + modA (relation type not given).
L-Glutamate is linked to the complex of glnQ + artQ + glnM + glnH1 (relation type not given).
Maltose/Maltodextrin is linked to sugC (relation type not given).
Betaine/Choline/L-Proline is linked to the complex of opuBA + opuBB/opuCD + opuCC (relation type not given).
Galactose oligosaccharide/Cyclomaltodextrin/Maltodextrin is linked to sugC (relation type not given).
Melibiose/Raffinose/Isomaltotriose is linked to sugC (relation type not given).
Mannitol/D-Sorbitol is linked to sugC (relation type not given).
D-Methionine is linked to the complex of metN2 + metP + metQ1/metQ2 (relation type not given).
Sucrose/Maltose/alpha,alpha-Trehalose is linked to sugC (relation type not given).
Oligopeptide is linked to the complex of gsiA2 + gsiD2 + dppB + oppA (relation type not given).
alpha,alpha-Trehalose/Maltose is linked to the complex of sugB + sugA + lpqY (relation type not given).
Cellobiose is linked to sugC (relation type not given).
alpha-1,5-L-Arabinobiose/alpha-1,5-L-Arabinotriose/alpha-1,5-L-Arabinotetraose is linked to sugC (relation type not given).
Chitobiose is linked to sugC (relation type not given).
Coelichelin/Fe-enterobactin is linked to the complex of yfiY2 + yfiZ2 + yusV3 + fepG (relation type not given).
D-Glucose/D-Mannose is linked to sugC (relation type not given).
Cobalt ion is linked to the complex of cbiQ + cbiM + cbiO + cbiN (relation type not given).
Nickel is linked to the complex of cbiQ + cbiM + cbiO (relation type not given).
Biotin is linked to the complex of bioN + bioM + bioY (relation type not given).
Biotin is linked to the complex of ecfT/CPPEL_09875 [ecfT] + bioY (relation type not given).

[Genes]
modA (CPPEL_06920): Molybdate-binding periplasmic protein precursor [K02020]
phnT (CPPEL_06925): Putative 2-aminoethylphosphonate import ATP-binding protein PhnT [K02017, K02018; EC 7.3.2.5]
futA1 (CPPEL_10525): Iron uptake protein A1 precursor [K02012]
cysW (CPPEL_10520): Sulfate transport system permease protein CysW [K02011]
cysA2 (CPPEL_10515): Sulfate/thiosulfate import ATP-binding protein CysA [K02010; EC 7.2.2.7]
opuCC (CPPEL_00555): Glycine betaine/carnitine/choline-binding protein OpuCC precursor [K05845]
opuBB (CPPEL_00195): Choline transport system permease protein OpuBB [K05846]
opuCD (CPPEL_00200): Glycine betaine/carnitine/choline transport system permease protein OpuCD [K05846]
opuBA (CPPEL_00205): Choline transport ATP-binding protein OpuBA [K05847; EC 7.6.2.9]
sugC (CPPEL_09315): Trehalose import ATP-binding protein SugC [K10112; EC 7.5.2.-]
lpqY (CPPEL_08675): Trehalose-binding lipoprotein LpqY precursor [K10236]
sugA (CPPEL_08680): Trehalose transport system permease protein SugA [K10237]
sugB (CPPEL_08685): Trehalose transport system permease protein SugB [K10238]
pstS3 (CPPEL_02055): Phosphate-binding protein PstS 3 precursor [K02040]
pstC (CPPEL_02065): Phosphate transport system permease protein PstC [K02037]
pstA (CPPEL_02070): Phosphate transport system permease protein PstA [K02038]
pstB3 (CPPEL_02075): Phosphate import ATP-binding protein PstB 3 [K02036; EC 7.3.2.1]
phnD (CPPEL_09390): Phosphate-import protein PhnD precursor [K02044]
phnE (CPPEL_09400): Phosphate-import permease protein PhnE [K02042]
phnC (CPPEL_09395): Phosphate-import ATP-binding protein PhnC [K02041; EC 7.3.2.2]
glnH1 (CPPEL_00380): ABC transporter glutamine-binding protein GlnH precursor [K10005]
glnM (CPPEL_00375): putative glutamine ABC transporter permease protein GlnM [K10006]
artQ (CPPEL_00370): Arginine transport system permease protein ArtQ [K10007]
glnQ (CPPEL_00385): Glutamine transport ATP-binding protein GlnQ [K10008; EC 7.4.2.1]
metQ1 (CPPEL_09005): D-methionine-binding lipoprotein MetQ precursor [K02073]
metQ2 (CPPEL_09010): D-methionine-binding lipoprotein MetQ precursor [K02073]
metP (CPPEL_09020): Methionine import system permease protein MetP [K02072]
metN2 (CPPEL_09015): Methionine import ATP-binding protein MetN 2 [K02071]
oppA (CPPEL_07295): Oligopeptide-binding protein OppA precursor [K15580]
dppB (CPPEL_07290): Dipeptide transport system permease protein DppB [K15581]
gsiD2 (CPPEL_07285): Glutathione transport system permease protein GsiD [K15582]
gsiA2 (CPPEL_07280): Glutathione import ATP-binding protein GsiA [K10823, K15583]
yfiY2 (CPPEL_09625): putative siderophore-binding lipoprotein YfiY precursor [K25286]
yfiZ2 (CPPEL_09610): putative siderophore transport system permease protein YfiZ precursor [K23186]
fepG (CPPEL_09605): Ferric enterobactin transport system permease protein FepG [K23187]
yusV3 (CPPEL_09600): putative siderophore transport system ATP-binding protein YusV [K23188; EC 7.2.2.17, 7.2.2.-]
cbiN (CPPEL_07660): Cobalt transport protein CbiN [K02009]
cbiM (CPPEL_07665): Cobalt transport protein CbiM [K02007]
cbiQ (CPPEL_07655): Cobalt transport protein CbiQ [K02008]
cbiO (CPPEL_07650): Cobalt import ATP-binding protein CbiO [K02006]
bioY (CPPEL_01640): Biotin transporter BioY [K03523]
bioN (CPPEL_01630): Energy-coupling factor transporter transmembrane protein BioN [K16783]
bioM (CPPEL_01635): Biotin transport ATP-binding protein BioM [K16784; EC 7.6.2.-]
ecfT (CPPEL_07305): Energy-coupling factor transporter transmembrane protein EcfT [K16785]
CPPEL_09875: hypothetical protein [K16785]
tagG (CPPEL_10815): Teichoic acid translocation permease protein TagG [K09690]
tagH (CPPEL_10820): Teichoic acids export ATP-binding protein TagH [K09691; EC 7.5.2.14]
CPPEL_10975: FtsX-like permease family protein [K09813]
macB (CPPEL_10970): Macrolide export ATP-binding/permease protein MacB [K09814; EC 7.6.2.-]
ftsX (CPPEL_08330): Cell division protein FtsX [K09811]
ftsE (CPPEL_08335): Cell division ATP-binding protein FtsE [K09812]
irtA (CPPEL_02235): Iron import ATP-binding/permease protein IrtA [K14698; EC 7.-.-.-]
irtB (CPPEL_02240): Iron import ATP-binding/permease protein IrtB [K14699; EC 7.-.-.-]

The pathway described above: ABC transporters - Corynebacterium pseudopelargi
KEGG pathway cpso02010
Class: Environmental Information Processing > Membrane transport
